# Amino acid metabolism > degradation > arginine

Organism: Lonicera japonica
Source: MapMan bin assignment (PLAZA 5.0)

Amino acid metabolism > degradation > arginine > arginase (1):
Lj7A531T56

Amino acid metabolism > degradation > arginine > urease (1):
Lj6C823G8

Amino acid metabolism > degradation > arginine > urease accessory protein activities (3):
- Lj1A1186G50
- Lj1A1147G28
- Lj1P989T20

Identifier: 4.2.1
Parent bin: Amino acid metabolism > degradation
Child terms with annotated genes: Amino acid metabolism > degradation > arginine > arginase (1); Amino acid metabolism > degradation > arginine > urease (1); Amino acid metabolism > degradation > arginine > urease accessory protein activities (3)
